Organism: Mus musculus (translated from human by orthology)

Regulation collected from pathway and interaction resources:
- Ar (Androgen receptor) regulates transcription of [this gene product] [HTRIdb; PMID 20610535]

Target: Gnb1l
Identifier: Q9EQ15
Protein name: Guanine nucleotide-binding protein subunit beta-like protein 1